L-phenylalanine degradation in Janibacter melonis

Class: Amino-acid degradation. Proteins placed by automatic annotation (unreviewed entries).

Other members. Genes: AWH69_07425 (A0A176QDW2)
